Protein biosynthesis > ribosome biogenesis > rRNA biosynthesis > rRNA transcription > rDNA transcriptional regulator (MAS2)
Aegilops tauschii, MapMan bin assignment (PLAZA 5.0)

Identifier: 17.1.1.1.3
Parent bin: Protein biosynthesis > ribosome biogenesis > rRNA biosynthesis > rRNA transcription

Genes assigned to this bin (2):
- AET5Gv20566000
- AET7Gv20644500
